Organism: Vaccinium macrocarpon
Source: MapMan bin assignment (PLAZA 5.0)

Genes assigned to this bin (1):
- vmacro14290

MapMan bin: Protein biosynthesis > organelle machinery > mitochondrial ribosome > large ribosomal subunit proteome > component mtRPL17
Identifier: 17.7.1.1.16
Parent bin: Protein biosynthesis > organelle machinery > mitochondrial ribosome > large ribosomal subunit proteome
